# Virion - Hepatitis viruses - Pteronotus mesoamericanus (Parnell's mustached bat)
KEGG pathway ppam03272
Organism: Pteronotus mesoamericanus (Parnell's mustached bat) (Eukaryotes > Animals > Mammals > Chiroptera)
Genes are placed on KEGG's reference pathway by orthology. The organism may not use every step.
Class: Genetic Information Processing > Information processing in viruses

Genes
- DPP4 (129061950): dipeptidyl peptidase 4 [K01278; EC 3.4.14.5]
- EGFR (129068919): epidermal growth factor receptor isoform X1 [K04361; EC 2.7.10.1]
- CLDN12 (129063449): claudin-12 [K06087]
- CLDN23 (129064690): claudin-23 [K06087]
- 129064706: putative claudin-24 [K06087]
- CLDN22 (129064707): claudin-22 [K06087]
- CLDN20 (129067867): claudin-20 [K06087]
- CLDN19 (129069086): claudin-19 [K06087]
- CLDN7 (129072323): claudin-7 [K06087]
- CLDN17 (129072395): claudin-17 [K06087]
- CLDN8 (129072410): claudin-8 [K06087]
- CLDN14 (129072591): claudin-14 [K06087]
- CLDN2 (129073238): claudin-2 [K06087]
- CLDN11 (129073330): claudin-11 [K06087]
- CLDN34 (129076959): claudin-34 [K06087]
- CLDN1 (129079879): claudin-1 [K06087]
- CLDN16 (129079981): LOW QUALITY PROTEIN: claudin-16 [K06087]
- CLDN10 (129080936): claudin-10 isoform X1 [K06087]
- CLDN9 (129083376): claudin-9 [K06087]
- CLDN6 (129083377): claudin-6 [K06087]
- CLDN3 (129083419): claudin-3 [K06087]
- CLDN15 (129083444): claudin-15 [K06087]
- CLDN4 (129083773): claudin-4 [K06087]
- CLDN25 (129086139): LOW QUALITY PROTEIN: putative claudin-25 [K06087]
- CLDN5 (129086225): claudin-5 [K06087]
- CLDN18 (129087838): claudin-18 isoform X1 [K06087]
- OCLN (129074601): occludin [K06088]
- HSPG2 (129069152): basement membrane-specific heparan sulfate proteoglycan core protein [K06255]
- CD9 (129071417): CD9 antigen [K06460]
- CD63 (129084788): CD63 antigen [K06497]
- CD81 (129068497): CD81 antigen [K06508]
- LAMP1 (129064756): lysosome-associated membrane glycoprotein 1 isoform X1 [K06528]
- LAMP2 (129065422): lysosome-associated membrane glycoprotein 2 isoform X1 [K06528]
- EPCAM (129064632): epithelial cell adhesion molecule [K06737]
- TSG101 (129080518): tumor susceptibility gene 101 protein [K12183]
- 129085417: tumor susceptibility gene 101 protein-like [K12183]
- CHMP4B (129070763): charged multivesicular body protein 4b [K12194]
- CHMP4A (129074161): charged multivesicular body protein 4a [K12194]
- VPS4A (129075241): vacuolar protein sorting-associated protein 4A isoform X1 [K12196]
- VPS4B (129078766): vacuolar protein sorting-associated protein 4B [K12196]
- 129065339: charged multivesicular body protein 1B2 [K12197]
- CHMP1A (129068115): charged multivesicular body protein 1a [K12197]
- CHMP1B (129081668): charged multivesicular body protein 1b [K12197]
- PDCD6IP (129088246): programmed cell death 6-interacting protein isoform X1 [K12200]
- LDLR (129061362): low-density lipoprotein receptor [K12473]
- SCARB1 (129087161): scavenger receptor class B member 1 isoform X1 [K13885]
- SLC10A1 (129065931): hepatic sodium\/bile acid cotransporter [K14341]
- CHMP7 (129075017): charged multivesicular body protein 7 isoform X1 [K15053]
- IST1 (129075223): vacuolar protein sorting-associated protein IST1 [K19476]
- TGOLN2 (129073951): trans-Golgi network integral membrane protein [K27870]
